Arginine and proline metabolism - Blautia pseudococcoides
KEGG pathway byl00330
Organism: Blautia pseudococcoides (Prokaryotes > Bacteria > Clostridia > Blautia)
The steps and any description are KEGG's general ones. This genome's genes are matched to them by orthology.
Class: Metabolism > Amino acid metabolism

[Proline biosynthesis, glutamate => proline (module M00015, complete in this genome)]
Step 1: L-Glutamate => L-Glutamyl 5-phosphate. ATP + L-Glutamate <=> ADP + L-Glutamyl 5-phosphate (R00239, EC 2.7.2.11). Catalysed by glutamate 5-kinase: A4V09_06965.
Step 2: L-Glutamyl 5-phosphate => L-Glutamate 5-semialdehyde. L-Glutamate 5-semialdehyde + Orthophosphate + NADP+ <=> L-Glutamyl 5-phosphate + NADPH + H+ (R03313, EC 1.2.1.41). Catalysed by glutamate-5-semialdehyde dehydrogenase: A4V09_00510.
Step 3: L-Glutamate 5-semialdehyde <=> (S)-1-Pyrroline-5-carboxylate. L-Glutamate 5-semialdehyde <=> (S)-1-Pyrroline-5-carboxylate + H2O (R03314). Non-enzymatic.
Step 4: (S)-1-Pyrroline-5-carboxylate <=> L-Proline. L-Proline + NADP+ <=> (S)-1-Pyrroline-5-carboxylate + NADPH + H+ (R01251, EC 1.5.1.2). Catalysed by pyrroline-5-carboxylate reductase: A4V09_11110.

[Polyamine biosynthesis, arginine => agmatine => putrescine => spermidine (module M00133, partly present)]
Step 1: L-Arginine => Agmatine. L-Arginine <=> Agmatine + CO2 (R00566, EC 4.1.1.19). Catalysed by arginine decarboxylase: A4V09_20485.
Step 2: Agmatine => Putrescine. Agmatine + H2O <=> Putrescine + Urea (R01157, EC 3.5.3.11). Catalysed by agmatinase: A4V09_16345.
Step 3: New starting compound: S-Adenosyl-L-methionine => S-Adenosylmethioninamine. Reaction R00178. No gene is listed for this step.
Step 4: S-Adenosylmethioninamine + Putrescine => Spermidine. Reaction R01920. No gene is listed for this step.

[Further reactions]
N4-Acetylaminobutanal => 4-Acetamidobutanoate. N4-Acetylaminobutanal + NAD+ + H2O <=> 4-Acetamidobutanoate + NADH + H+ (R05050, EC 1.2.1.3). Catalysed by aldehyde dehydrogenase (NAD+): A4V09_09965.
(S)-1-Pyrroline-5-carboxylate <=> L-Proline. L-Proline + NAD+ <=> (S)-1-Pyrroline-5-carboxylate + NADH + H+ (R01248, EC 1.5.1.2). Catalysed by pyrroline-5-carboxylate reductase: A4V09_11110.
4-Guanidinobutanamide => 4-Guanidinobutanoate. 4-Guanidinobutanamide + H2O <=> 4-Guanidinobutanoate + Ammonia (R03180, EC 3.5.1.4). Catalysed by amidase: A4V09_07510, A4V09_20970.
4-Aminobutyraldehyde => 4-Aminobutanoate. 4-Aminobutyraldehyde + NADP+ + H2O <=> 4-Aminobutanoate + NADPH + H+ (R01986, EC 1.2.1.3). Catalysed by aldehyde dehydrogenase (NAD+): A4V09_09965.
4-Aminobutyraldehyde => 4-Aminobutanoate. 4-Aminobutyraldehyde + NAD+ + H2O <=> 4-Aminobutanoate + NADH + H+ (R02549, EC 1.2.1.3). Catalysed by aldehyde dehydrogenase (NAD+): A4V09_09965.
Putrescine => N-Acetylputrescine. Acetyl-CoA + Putrescine <=> CoA + N-Acetylputrescine (R01154, EC 2.3.1.57). Catalysed by diamine N-acetyltransferase: A4V09_17535.
L-1-Pyrroline-3-hydroxy-5-carboxylate => Hydroxyproline. Hydroxyproline + NAD+ <=> L-1-Pyrroline-3-hydroxy-5-carboxylate + NADH + H+ (R03291, EC 1.5.1.2). Catalysed by pyrroline-5-carboxylate reductase: A4V09_11110.
Hydroxyproline => (S)-1-Pyrroline-5-carboxylate. Hydroxyproline <=> (S)-1-Pyrroline-5-carboxylate + H2O (R11819, EC 4.2.1.172). Catalysed by trans-4-hydroxy-L-proline dehydratase: A4V09_06310.
L-1-Pyrroline-3-hydroxy-5-carboxylate => Hydroxyproline. Hydroxyproline + NADP+ <=> L-1-Pyrroline-3-hydroxy-5-carboxylate + NADPH + H+ (R03293, EC 1.5.1.2). Catalysed by pyrroline-5-carboxylate reductase: A4V09_11110.
L-erythro-4-Hydroxyglutamate => (4R)-4-Hydroxy-2-oxoglutarate. L-erythro-4-Hydroxyglutamate + 2-Oxoglutarate <=> (4R)-4-Hydroxy-2-oxoglutarate + L-Glutamate (R05052, EC 2.6.1.1). Catalysed by aspartate aminotransferase: A4V09_23090.

[Modules complete in this genome]
Proline biosynthesis, glutamate => proline (M00015)
